Valine, leucine and isoleucine degradation - Taeniopygia guttata (zebra finch)
KEGG pathway tgu00280
Organism: Taeniopygia guttata (zebra finch) (Eukaryotes > Animals > Birds > Passeriformes)
The steps and any description are KEGG's general ones. This genome's genes are matched to them by orthology.
Class: Metabolism > Amino acid metabolism

## Propanoyl-CoA metabolism, propanoyl-CoA => succinyl-CoA (module M00741, complete in this genome)
1) Propanoyl-CoA => (S)-Methylmalonyl-CoA. ATP + Propanoyl-CoA + HCO3- <=> ADP + Orthophosphate + (S)-Methylmalonyl-CoA (R01859, EC 6.4.1.3). Catalysed by propionyl-CoA carboxylase alpha subunit: PCCA (100227594); propionyl-CoA carboxylase beta subunit: PCCB (100220499).
2) (S)-Methylmalonyl-CoA <=> (R)-Methylmalonyl-CoA. (R)-Methylmalonyl-CoA <=> (S)-Methylmalonyl-CoA (R02765, EC 5.1.99.1). Catalysed by methylmalonyl-CoA/ethylmalonyl-CoA epimerase: MCEE (100228381).
3) (R)-Methylmalonyl-CoA <=> Succinyl-CoA (R00833, EC 5.4.99.2). Catalysed by methylmalonyl-CoA mutase: MMUT (100230317).

## Leucine degradation, leucine => acetoacetate + acetyl-CoA (module M00036, partly present)
1) L-Leucine <=> 4-Methyl-2-oxopentanoate. L-Leucine + 2-Oxoglutarate <=> 4-Methyl-2-oxopentanoate + L-Glutamate (R01090, EC 2.6.1.42). Catalysed by branched-chain amino acid aminotransferase: BCAT1 (100225395).
2) 4-Methyl-2-oxopentanoate + Enzyme N6-(lipoyl)lysine => [Dihydrolipoyllysine-residue (2-methylpropanoyl)transferase] S-(3-methylbutanoyl)dihydrolipoyllysine. 4-Methyl-2-oxopentanoate + Thiamin diphosphate <=> 3-Methyl-1-hydroxybutyl-ThPP + CO2 (R07601, EC 1.2.4.4). Catalysed by 2-oxoisovalerate dehydrogenase E1 component subunit beta: BCKDHB (100229803). Then: 3-Methyl-1-hydroxybutyl-ThPP + Enzyme N6-(lipoyl)lysine <=> [Dihydrolipoyllysine-residue (2-methylpropanoyl)transferase] S-(3-methylbutanoyl)dihydrolipoyllysine + Thiamin diphosphate (R07602, EC 1.2.4.4). Catalysed by 2-oxoisovalerate dehydrogenase E1 component subunit beta: BCKDHB.
3) [Dihydrolipoyllysine-residue (2-methylpropanoyl)transferase] S-(3-methylbutanoyl)dihydrolipoyllysine => 3-Methylbutanoyl-CoA + Enzyme N6-(dihydrolipoyl)lysine. 3-Methylbutanoyl-CoA + Enzyme N6-(dihydrolipoyl)lysine <=> CoA + [Dihydrolipoyllysine-residue (2-methylpropanoyl)transferase] S-(3-methylbutanoyl)dihydrolipoyllysine (R04097, EC 2.3.1.168). Catalysed by 2-oxoisovalerate dehydrogenase E2 component (dihydrolipoyl transacylase): DBT (100229215).
4) Enzyme N6-(dihydrolipoyl)lysine => Enzyme N6-(lipoyl)lysine. Enzyme N6-(dihydrolipoyl)lysine + NAD+ <=> Enzyme N6-(lipoyl)lysine + NADH + H+ (R07618, EC 1.8.1.4). Catalysed by dihydrolipoyl dehydrogenase: DLD (100230199).
5) From the product of step 3: 3-Methylbutanoyl-CoA => 3-Methylcrotonyl-CoA. 3-Methylbutanoyl-CoA + FAD <=> 3-Methylcrotonyl-CoA + FADH2 (R04095, EC 1.3.8.4, 1.3.8.7). Catalysed by acyl-CoA dehydrogenase: ACADM (100218051), 100229817; isovaleryl-CoA dehydrogenase: IVD (100221014).
6) 3-Methylcrotonyl-CoA => 3-Methylglutaconyl-CoA. ATP + 3-Methylcrotonyl-CoA + HCO3- <=> ADP + Orthophosphate + 3-Methylglutaconyl-CoA (R04138, EC 6.4.1.4). Catalysed by 3-methylcrotonyl-CoA carboxylase alpha subunit: MCCC1 (100221068); 3-methylcrotonyl-CoA carboxylase beta subunit: MCCC2 (100224632), 115496174.
7) 3-Methylglutaconyl-CoA <=> (S)-3-Hydroxy-3-methylglutaryl-CoA. (S)-3-Hydroxy-3-methylglutaryl-CoA <=> 3-Methylglutaconyl-CoA + H2O (R02085, EC 4.2.1.18). Catalysed by methylglutaconyl-CoA hydratase: AUH (100231431).
8) (S)-3-Hydroxy-3-methylglutaryl-CoA => Acetoacetate. (S)-3-Hydroxy-3-methylglutaryl-CoA <=> Acetyl-CoA + Acetoacetate (R01360, EC 4.1.3.4). Catalysed by hydroxymethylglutaryl-CoA lyase: HMGCL (100217934), HMGCLL1 (100220225).

## Further reactions
3-Methyl-2-oxobutanoic acid + Thiamin diphosphate => 2-Methyl-1-hydroxypropyl-ThPP. 3-Methyl-2-oxobutanoic acid + Thiamin diphosphate <=> 2-Methyl-1-hydroxypropyl-ThPP + CO2 (R07599, EC 1.2.4.4). Catalysed by 2-oxoisovalerate dehydrogenase E1 component subunit beta: BCKDHB.
2-Methyl-1-hydroxypropyl-ThPP + Enzyme N6-(lipoyl)lysine <=> [Dihydrolipoyllysine-residue (2-methylpropanoyl)transferase] S-(2-methylpropanoyl)dihydrolipoyllysine + Thiamin diphosphate (R07600, EC 1.2.4.4). Catalysed by 2-oxoisovalerate dehydrogenase E1 component subunit beta: BCKDHB.
(S)-3-Methyl-2-oxopentanoic acid + Thiamin diphosphate => 2-Methyl-1-hydroxybutyl-ThPP. (S)-3-Methyl-2-oxopentanoic acid + Thiamin diphosphate <=> 2-Methyl-1-hydroxybutyl-ThPP + CO2 (R07603, EC 1.2.4.4). Catalysed by 2-oxoisovalerate dehydrogenase E1 component subunit beta: BCKDHB.
Enzyme N6-(lipoyl)lysine + 2-Methyl-1-hydroxybutyl-ThPP => [Dihydrolipoyllysine-residue (2-methylpropanoyl)transferase] S-(2-methylbutanoyl)dihydrolipoyllysine + Thiamin diphosphate. 2-Methyl-1-hydroxybutyl-ThPP + Enzyme N6-(lipoyl)lysine <=> [Dihydrolipoyllysine-residue (2-methylpropanoyl)transferase] S-(2-methylbutanoyl)dihydrolipoyllysine + Thiamin diphosphate (R07604, EC 1.2.4.4). Catalysed by 2-oxoisovalerate dehydrogenase E1 component subunit beta: BCKDHB.
[Dihydrolipoyllysine-residue (2-methylpropanoyl)transferase] S-(2-methylbutanoyl)dihydrolipoyllysine => (S)-2-Methylbutanoyl-CoA + Enzyme N6-(dihydrolipoyl)lysine. (S)-2-Methylbutanoyl-CoA + Enzyme N6-(dihydrolipoyl)lysine <=> CoA + [Dihydrolipoyllysine-residue (2-methylpropanoyl)transferase] S-(2-methylbutanoyl)dihydrolipoyllysine (R03174, EC 2.3.1.168). Catalysed by 2-oxoisovalerate dehydrogenase E2 component (dihydrolipoyl transacylase): DBT.
(S)-2-Methylbutanoyl-CoA => 2-Methylbut-2-enoyl-CoA. (S)-2-Methylbutanoyl-CoA + Acceptor <=> 2-Methylbut-2-enoyl-CoA + Reduced acceptor (R03172, EC 1.3.8.1, 1.3.8.5, 1.3.8.7). Catalysed by butyryl-CoA dehydrogenase: ACADS (100232428); acyl-CoA dehydrogenase: ACADM, 100229817; short-chain 2-methylacyl-CoA dehydrogenase: ACADSB (100217590).
2-Methylbut-2-enoyl-CoA => (2S,3S)-3-Hydroxy-2-methylbutanoyl-CoA. (2S,3S)-3-Hydroxy-2-methylbutanoyl-CoA <=> 2-Methylbut-2-enoyl-CoA + H2O (R04204, EC 4.2.1.17). Catalysed by enoyl-CoA hydratase: ECHS1 (100219304); enoyl-CoA hydratase / 3-hydroxyacyl-CoA dehydrogenase / 3,2-trans-enoyl-CoA isomerase: EHHADH (100229171).
(2S,3S)-3-Hydroxy-2-methylbutanoyl-CoA <=> 2-Methylacetoacetyl-CoA. (2S,3S)-3-Hydroxy-2-methylbutanoyl-CoA + NAD+ <=> 2-Methylacetoacetyl-CoA + NADH + H+ (R04203, EC 1.1.1.35). Catalysed by 3-hydroxyacyl-CoA dehydrogenase: HADH (100231239); enoyl-CoA hydratase / 3-hydroxyacyl-CoA dehydrogenase / 3,2-trans-enoyl-CoA isomerase: EHHADH.
2-Methylacetoacetyl-CoA => Propanoyl-CoA + Acetyl-CoA. Propanoyl-CoA + Acetyl-CoA <=> CoA + 2-Methylacetoacetyl-CoA (R00927, EC 2.3.1.16). Catalysed by acetyl-CoA acyltransferase 2: ACAA2 (100231849); acetyl-CoA acyltransferase 1: ACAA1 (100232310).
Acetyl-CoA <=> Acetoacetyl-CoA. 2 Acetyl-CoA <=> CoA + Acetoacetyl-CoA (R00238, EC 2.3.1.16, 2.3.1.9). Catalysed by acetyl-CoA C-acetyltransferase: ACAT1 (100221425), ACAT2 (100224772); acetyl-CoA acyltransferase 2: ACAA2; acetyl-CoA acyltransferase 1: ACAA1.
Acetyl-CoA + Acetoacetyl-CoA => (S)-3-Hydroxy-3-methylglutaryl-CoA. (S)-3-Hydroxy-3-methylglutaryl-CoA + CoA <=> Acetyl-CoA + H2O + Acetoacetyl-CoA (R01978, EC 2.3.3.10). Catalysed by hydroxymethylglutaryl-CoA synthase: HMGCS2 (100218910), HMGCS1 (100221293).
[Dihydrolipoyllysine-residue (2-methylpropanoyl)transferase] S-(2-methylpropanoyl)dihydrolipoyllysine => 2-Methylpropanoyl-CoA + Enzyme N6-(dihydrolipoyl)lysine. 2-Methylpropanoyl-CoA + Enzyme N6-(dihydrolipoyl)lysine <=> CoA + [Dihydrolipoyllysine-residue (2-methylpropanoyl)transferase] S-(2-methylpropanoyl)dihydrolipoyllysine (R02662, EC 2.3.1.168). Catalysed by 2-oxoisovalerate dehydrogenase E2 component (dihydrolipoyl transacylase): DBT.
2-Methylpropanoyl-CoA => 2-Methylprop-2-enoyl-CoA. 2-Methylpropanoyl-CoA + Acceptor <=> 2-Methylprop-2-enoyl-CoA + Reduced acceptor (R02661, EC 1.3.8.1, 1.3.8.5, 1.3.8.7, 1.3.99.-). Catalysed by butyryl-CoA dehydrogenase: ACADS; acyl-CoA dehydrogenase: ACADM, 100229817; short-chain 2-methylacyl-CoA dehydrogenase: ACADSB; isobutyryl-CoA dehydrogenase: ACAD8 (100228237).
2-Methylprop-2-enoyl-CoA => (S)-3-Hydroxyisobutyryl-CoA. 2-Methylprop-2-enoyl-CoA + H2O <=> (S)-3-Hydroxyisobutyryl-CoA (R04224, EC 4.2.1.17). Catalysed by enoyl-CoA hydratase: ECHS1; enoyl-CoA hydratase / 3-hydroxyacyl-CoA dehydrogenase / 3,2-trans-enoyl-CoA isomerase: EHHADH.
(S)-3-Hydroxyisobutyryl-CoA => (S)-3-Hydroxyisobutyrate. (S)-3-Hydroxyisobutyryl-CoA + H2O <=> CoA + (S)-3-Hydroxyisobutyrate (R05064, EC 3.1.2.4). Catalysed by 3-hydroxyisobutyryl-CoA hydrolase: HIBCH (100227137).
(S)-3-Hydroxyisobutyrate <=> (S)-Methylmalonate semialdehyde. (S)-3-Hydroxyisobutyrate + NAD+ <=> (S)-Methylmalonate semialdehyde + NADH + H+ (R05066, EC 1.1.1.31). Catalysed by 3-hydroxyisobutyrate dehydrogenase: HIBADH (100229283).
(S)-Methylmalonate semialdehyde => Methylmalonate. (S)-Methylmalonate semialdehyde + NAD+ + H2O <=> Methylmalonate + NADH + H+ (R03869, EC 1.2.1.3). Catalysed by aldehyde dehydrogenase (NAD+): ALDH2 (100217978); aldehyde dehydrogenase family 9 member A1: ALDH9A1 (100225645); aldehyde dehydrogenase family 7 member A1: ALDH7A1 (100223716).
Methylmalonate => (R)-Methylmalonyl-CoA. Methylmalonate + CoA + ATP <=> (R)-Methylmalonyl-CoA + AMP + Diphosphate (R03383, EC 6.2.1.-). Catalysed by malonyl-CoA/methylmalonyl-CoA synthetase: ACSF3 (100226659).
(S)-Methylmalonate semialdehyde => Methylmalonate. Methylmalonate + Hydrogen peroxide <=> (S)-Methylmalonate semialdehyde + Oxygen + H2O (R03871, EC 1.2.3.1). Catalysed by aldehyde oxidase: AOX1 (100217503).
3-Methylcrotonyl-CoA <=> 3-Hydroxyisovaleryl-CoA. 3-Hydroxyisovaleryl-CoA <=> 3-Methylcrotonyl-CoA + H2O (R04137, EC 4.2.1.17). Catalysed by enoyl-CoA hydratase: ECHS1; enoyl-CoA hydratase / 3-hydroxyacyl-CoA dehydrogenase / 3,2-trans-enoyl-CoA isomerase: EHHADH.
Acetoacetate <=> Acetoacetyl-CoA. Succinyl-CoA + Acetoacetate <=> Succinate + Acetoacetyl-CoA (R00410, EC 2.8.3.5). Catalysed by 3-oxoacid CoA-transferase: OXCT1 (100226133).
Acetoacetate => Acetoacetyl-CoA. ATP + Acetoacetate + CoA <=> AMP + Diphosphate + Acetoacetyl-CoA (R01357, EC 6.2.1.16). Catalysed by acetoacetyl-CoA synthetase: AACS (100231447).
L-Valine <=> 3-Methyl-2-oxobutanoic acid. L-Valine + 2-Oxoglutarate <=> 3-Methyl-2-oxobutanoic acid + L-Glutamate (R01214, EC 2.6.1.42). Catalysed by branched-chain amino acid aminotransferase: BCAT1.
(R)-3-Amino-2-methylpropanoate <=> 2-Methyl-3-oxopropanoate. (R)-3-Amino-2-methylpropanoate + Pyruvate <=> 2-Methyl-3-oxopropanoate + L-Alanine (R02050, EC 2.6.1.40). Catalysed by alanine-glyoxylate transaminase / (R)-3-amino-2-methylpropionate-pyruvate transaminase: AGXT2 (100230972).
2-Methyl-3-oxopropanoate => Propanoyl-CoA. 2-Methyl-3-oxopropanoate + CoA + NAD+ <=> Propanoyl-CoA + CO2 + NADH + H+ (R00922, EC 1.2.1.27). Catalysed by malonate-semialdehyde dehydrogenase (acetylating) / methylmalonate-semialdehyde dehydrogenase: ALDH6A1 (100226750).
L-Isoleucine => (S)-3-Methyl-2-oxopentanoic acid. L-Isoleucine + H2O + Oxygen <=> (S)-3-Methyl-2-oxopentanoic acid + Ammonia + Hydrogen peroxide (R02197, EC 1.4.3.2). Catalysed by L-amino-acid oxidase: IL4I1 (100222394).
L-Isoleucine <=> (S)-3-Methyl-2-oxopentanoic acid. L-Isoleucine + 2-Oxoglutarate <=> (S)-3-Methyl-2-oxopentanoic acid + L-Glutamate (R02199, EC 2.6.1.42). Catalysed by branched-chain amino acid aminotransferase: BCAT1.
L-3-Aminoisobutanoate <=> (S)-Methylmalonate semialdehyde. L-3-Aminoisobutanoate + 2-Oxoglutarate <=> (S)-Methylmalonate semialdehyde + L-Glutamate (R04188, EC 2.6.1.22). Catalysed by 4-aminobutyrate aminotransferase / (S)-3-amino-2-methylpropionate transaminase: ABAT (100224473).

## Modules complete in this genome
Propanoyl-CoA metabolism, propanoyl-CoA => succinyl-CoA (M00741)
